Organism: Aeromonas diversa CDC 2478-85. Proteins placed by automatic annotation (unreviewed entries).

Other members. Genes: G114_02729 (N9U4Y6)

Pathway: glycosylphosphatidylinositol-anchor biosynthesis (glycolipid biosynthesis) in Aeromonas diversa CDC 2478-85.
